Organism: Chania multitudinisentens RB-25. Proteins placed by automatic annotation (unreviewed entries).

Sub-pathway: D-xylulose 5-phosphate from L-arabinose (bacterial route)
Step 1 of 3: L-arabinose isomerase (EC 5.3.1.4). Genes: araA (Z042_24505, W0LKC4)
  beta-L-arabinopyranose = L-ribulose [RHEA:14821]
Step 2 of 3: ribulokinase (EC 2.7.1.16). Genes: araB (Z042_24510, W0LFC3)
  D-ribulose + ATP = D-ribulose 5-phosphate + ADP + H(+) [RHEA:17601]
  L-ribulose + ATP = L-ribulose 5-phosphate + ADP + H(+) [RHEA:22072]

Pathway: L-arabinose degradation via L-ribulose (carbohydrate degradation) in Chania multitudinisentens RB-25.
